A KEGG organism pathway
Organism: Hymenobacter oligotrophus (Prokaryotes > Bacteria > Bacteroidota > Hymenobacter)
The steps and any description are KEGG's general ones. This genome's genes are matched to them by orthology.

[Reaction sequence 1]
(1) Chorismate => Anthranilate. Chorismate + Ammonia <=> Anthranilate + Pyruvate + H2O (R00985, EC 4.1.3.27). Catalysed by anthranilate synthase component I: D3Y59_06655; anthranilate synthase component II: D3Y59_06650. Alternatively: Chorismate + L-Glutamine <=> Anthranilate + Pyruvate + L-Glutamate (R00986, EC 4.1.3.27). Catalysed by anthranilate synthase component I: D3Y59_06655; anthranilate synthase component II: D3Y59_06650.
(2) Anthranilate <=> N-(5-Phospho-D-ribosyl)anthranilate. N-(5-Phospho-D-ribosyl)anthranilate + Diphosphate <=> Anthranilate + 5-Phospho-alpha-D-ribose 1-diphosphate (R01073, EC 2.4.2.18). Catalysed by anthranilate phosphoribosyltransferase: trpD (D3Y59_06645).
(3) N-(5-Phospho-D-ribosyl)anthranilate <=> 1-(2-Carboxyphenylamino)-1-deoxy-D-ribulose 5-phosphate (R03509, EC 5.3.1.24). Catalysed by phosphoribosylanthranilate isomerase: D3Y59_04465, D3Y59_06635.
(4) 1-(2-Carboxyphenylamino)-1-deoxy-D-ribulose 5-phosphate <=> Indoleglycerol phosphate. 1-(2-Carboxyphenylamino)-1-deoxy-D-ribulose 5-phosphate <=> Indoleglycerol phosphate + CO2 + H2O (R03508, EC 4.1.1.48). Catalysed by indole-3-glycerol phosphate synthase: trpC (D3Y59_06640).
(5) Indoleglycerol phosphate <=> L-Tryptophan. L-Serine + Indoleglycerol phosphate <=> L-Tryptophan + D-Glyceraldehyde 3-phosphate + H2O (R02722, EC 4.2.1.20). Catalysed by tryptophan synthase alpha chain: D3Y59_06625; tryptophan synthase beta chain: trpB (D3Y59_06630).

[Reaction sequence 2 (genes listed for only part of it)]
(1) Phosphoenolpyruvate + D-Erythrose 4-phosphate => 2-Dehydro-3-deoxy-D-arabino-heptonate 7-phosphate. Phosphoenolpyruvate + D-Erythrose 4-phosphate + H2O <=> 2-Dehydro-3-deoxy-D-arabino-heptonate 7-phosphate + Orthophosphate (R01826, EC 2.5.1.54). Catalysed by 3-deoxy-7-phosphoheptulonate synthase: aroF (D3Y59_06620).
(2) 2-Dehydro-3-deoxy-D-arabino-heptonate 7-phosphate => 3-Dehydroquinate. 2-Dehydro-3-deoxy-D-arabino-heptonate 7-phosphate <=> 3-Dehydroquinate + Orthophosphate (R03083, EC 4.2.3.4). Catalysed by 3-dehydroquinate synthase: aroB (D3Y59_08735).
(3) 3-Dehydroquinate <=> 3-Dehydroshikimate. 3-Dehydroquinate <=> 3-Dehydroshikimate + H2O (R03084, EC 4.2.1.10). Catalysed by 3-dehydroquinate dehydratase II: aroQ (D3Y59_05495).
(4) 3-Dehydroshikimate <=> Shikimate. Reaction R02413. No gene is listed for this step.
(5) Shikimate => Shikimate 3-phosphate. ATP + Shikimate <=> ADP + Shikimate 3-phosphate (R02412, EC 2.7.1.71). Catalysed by shikimate kinase: D3Y59_12080.
(6) Shikimate 3-phosphate <=> 5-O-(1-Carboxyvinyl)-3-phosphoshikimate. Phosphoenolpyruvate + Shikimate 3-phosphate <=> Orthophosphate + 5-O-(1-Carboxyvinyl)-3-phosphoshikimate (R03460, EC 2.5.1.19). Catalysed by 3-phosphoshikimate 1-carboxyvinyltransferase: D3Y59_08730.
(7) 5-O-(1-Carboxyvinyl)-3-phosphoshikimate => Chorismate. 5-O-(1-Carboxyvinyl)-3-phosphoshikimate <=> Chorismate + Orthophosphate (R01714, EC 4.2.3.5). Catalysed by chorismate synthase: D3Y59_16755.

[Further reactions]
* Chorismate <=> Prephenate (R01715, EC 5.4.99.5). Catalysed by chorismate mutase: D3Y59_08760.
* Phenylpyruvate <=> L-Phenylalanine. L-Phenylalanine + 2-Oxoglutarate <=> Phenylpyruvate + L-Glutamate (R00694, EC 2.6.1.1, 2.6.1.9). Catalysed by aspartate aminotransferase: D3Y59_05330, D3Y59_08230, D3Y59_09905; histidinol-phosphate aminotransferase: hisC (D3Y59_04420).
* 3-(4-Hydroxyphenyl)pyruvate <=> L-Tyrosine. L-Tyrosine + 2-Oxoglutarate <=> 3-(4-Hydroxyphenyl)pyruvate + L-Glutamate (R00734, EC 2.6.1.1, 2.6.1.9). Catalysed by aspartate aminotransferase: D3Y59_05330, D3Y59_08230, D3Y59_09905; histidinol-phosphate aminotransferase: hisC.
* Indoleglycerol phosphate <=> Indole. Indoleglycerol phosphate <=> Indole + D-Glyceraldehyde 3-phosphate (R02340, EC 4.2.1.20). Catalysed by tryptophan synthase alpha chain: D3Y59_06625; tryptophan synthase beta chain: trpB.
* Indole => L-Tryptophan. L-Serine + Indole <=> L-Tryptophan + H2O (R00674, EC 4.2.1.20). Catalysed by tryptophan synthase alpha chain: D3Y59_06625; tryptophan synthase beta chain: trpB.
* L-Phenylalanine => L-Tyrosine. Tetrahydrobiopterin + L-Phenylalanine + Oxygen <=> Dihydrobiopterin + L-Tyrosine + H2O (R01795, EC 1.14.16.1). Catalysed by phenylalanine-4-hydroxylase: phhA (D3Y59_03210), D3Y59_06605.

The pathway described above: Phenylalanine, tyrosine and tryptophan biosynthesis - Hymenobacter oligotrophus
KEGG pathway hyh00400
Class: Metabolism > Amino acid metabolism

[Modules complete in this genome]
* Tryptophan biosynthesis, chorismate => tryptophan (M00023)
